One subsystem of Path2Models BMID000000140986, a genome-scale metabolic model of Caulobacter sp. (strain K31): 38 reactions and 67 genes.
The model assigns no subsystems; reactions are grouped by the KEGG pathway of their KEGG reaction, so a group may be only a fragment of its pathway. Arrows are two-way because the pipeline did not curate directions.

- acetoacetate + succinyl-CoA(5-) <-> acetoacetyl-CoA(4-) + succinate(2-) in the intracellular. succinyl-CoA:acetoacetate CoA-transferase (EC 2.8.3.5), encoded by Caul_3847 or Caul_3848 or Caul_4700 or Caul_4701. KEGG R00410.
- CoA + acetoacetyl-CoA(4-) <-> 2 acetyl-CoA(4-) in the intracellular. Acetyl-CoA:acetyl-CoA C-acetyltransferase (EC 2.3.1.16, 2.3.1.9), encoded by Caul_0126 or Caul_1001 or Caul_1270 or Caul_1696 or Caul_1953 or Caul_2916 or Caul_3311 or Caul_3619 or Caul_4010 or Caul_4515 or Caul_4519 or Caul_4752 or Caul_5144. KEGG R00238.
- acetoacetate + acetyl-CoA(4-) <-> (3S)-3-hydroxy-3-methylglutaryl-CoA(5-) in the intracellular. (S)-3-hydroxy-3-methylglutaryl-CoA acetoacetate-lyase (acetyl-CoA-forming) (EC 4.1.3.4), encoded by Caul_4523. KEGG R01360.
- H2O + 3-methylglutaconyl-CoA <-> (3S)-3-hydroxy-3-methylglutaryl-CoA(5-) in the intracellular. (S)-3-Hydroxy-3-methylglutaryl-CoA hydro-lyase (trans-3-methylglutaconyl-CoA-forming) (EC 4.2.1.18), encoded by Caul_3153. KEGG R02085.
- CoA + 2-methylacetoacetyl-CoA(4-) <-> acetyl-CoA(4-) + propionyl-CoA(4-) in the intracellular. acetyl-CoA:propanoyl-CoA 2-C-acetyltransferase (EC 2.3.1.16, 2.3.1.9), encoded by Caul_5088. KEGG R00927.
- H(+) + (S)-methylmalonyl-CoA(5-) + ADP + phosphate <-> ATP + bicarbonate + propionyl-CoA(4-) in the intracellular. Propanoyl-CoA:carbon-dioxide ligase (ADP-forming) (EC 6.4.1.3), encoded by Caul_2999 or Caul_3000 or Caul_3163. KEGG R01859.
- H(+) + ADP + phosphate + 3-methylglutaconyl-CoA <-> ATP + 3-methylbut-2-enoyl-CoA + bicarbonate in the intracellular. 3-Methylcrotonoyl-CoA:carbon-dioxide ligase (ADP-forming) (EC 6.4.1.4), encoded by Caul_1876 or Caul_3151 or Caul_3154. KEGG R04138.
- H2O + 3-methylbut-2-enoyl-CoA <-> 3-hydroxyisovaleryl-CoA in the intracellular. 3-Hydroxyisopentyl-CoA hydro-lyase (EC 4.2.1.17), encoded by Caul_0125 or Caul_0249 or Caul_3052 or Caul_4465 or Caul_5310. KEGG R04137.
- H(+) + isovaleryl-CoA + FAD <-> H(+) + FADH2 + 3-methylbut-2-enoyl-CoA in the intracellular. 3-methylbutanoyl-CoA:(acceptor) 2,3-oxidoreductase (EC 1.3.8.4, 1.3.8.7, 1.3.99.10, 1.3.99.3), encoded by Caul_1874 or Caul_3157 or Caul_0130 or Caul_1886 or Caul_1894. KEGG R04095.
- CoA + NAD(+) + (S)-methylmalonate semialdehyde <-> NADH(2-) + CO(2) + propionyl-CoA(4-) in the intracellular. (S)-Methylmalonate semialdehyde:NAD+ oxidoreductase (CoA-propanoylating) (EC 1.2.1.27), encoded by Caul_1409. KEGG R00935.
- 2 H(+) + (S)-3-methyl-2-oxovalerate + Thiamine diphosphate <-> CO(2) + 2-Methyl-1-hydroxybutyl-TPP in the intracellular. R07603 (EC 1.2.4.4), encoded by Caul_0582 or Caul_0587 or Caul_1870 or Caul_1871 or Caul_0235 or Caul_1872 or Caul_1873 or Caul_2755. KEGG R07603.
- H(+) + [Dihydrolipoyllysine-residue (2-methylpropanoyl)transferase] S-(2-methylbutanoyl)dihydrolipoyllysine + Thiamine diphosphate <-> 2-Methyl-1-hydroxybutyl-TPP + Enzyme N6-(lipoyl)lysine in the intracellular. R07604 (EC 1.2.4.4), encoded by Caul_0582 or Caul_0587 or Caul_1870 or Caul_1871 or Caul_0235 or Caul_1872 or Caul_1873 or Caul_2755. KEGG R07604.
- H(+) + NADH(2-) + Enzyme N6-(lipoyl)lysine <-> dihydrolipoylprotein + NAD(+) in the intracellular. enzyme N6-(dihydrolipoyl)lysine:NAD+ oxidoreductase (EC 1.8.1.4), encoded by Caul_0235 or Caul_1873 or Caul_2755 or Caul_0231 or Caul_0232 or Caul_0582 or Caul_0587 or Caul_1870 or Caul_1871 or Caul_1872 or Caul_0581 or Caul_2757 or Caul_2759 or Caul_2760 or Caul_3079. KEGG R07618.
- dihydrolipoylprotein + 2-methylbutanoyl-CoA <-> CoA + [Dihydrolipoyllysine-residue (2-methylpropanoyl)transferase] S-(2-methylbutanoyl)dihydrolipoyllysine in the intracellular. (S)-2-methylbutanoyl-CoA:enzyme N6-(dihydrolipoyl)lysine S-(2-methylbutanoyl)transferase (EC 2.3.1.168), encoded by Caul_1872 or Caul_0235 or Caul_0582 or Caul_0587 or Caul_1870 or Caul_1871 or Caul_1873 or Caul_2755. KEGG R03174.
- dihydrolipoylprotein + isobutyryl-CoA <-> CoA + [Dihydrolipoyllysine-residue (2-methylpropanoyl)transferase] S-(2-methylpropanoyl)dihydrolipoyllysine in the intracellular. 2-methylpropanoyl-CoA:enzyme N6-(dihydrolipoyl)lysine S-(2-methylpropanoyl)transferase (EC 2.3.1.168), encoded by Caul_1872. KEGG R02662.
- H(+) + [Dihydrolipoyllysine-residue (2-methylpropanoyl)transferase] S-(2-methylpropanoyl)dihydrolipoyllysine + Thiamine diphosphate <-> 2-Methyl-1-hydroxypropyl-TPP + Enzyme N6-(lipoyl)lysine in the intracellular. R07600 (EC 1.2.4.4), encoded by Caul_0582 or Caul_0587 or Caul_1870 or Caul_1871. KEGG R07600.
- 2 H(+) + 3-methyl-2-oxobutanoate + Thiamine diphosphate <-> CO(2) + 2-Methyl-1-hydroxypropyl-TPP in the intracellular. R07599 (EC 1.2.4.4), encoded by Caul_0582 or Caul_0587 or Caul_1870 or Caul_1871. KEGG R07599.
- 2 H(+) + 4-methyl-2-oxopentanoate + Thiamine diphosphate <-> CO(2) + 3-Methyl-1-hydroxybutyl-TPP in the intracellular. R07601 (EC 1.2.4.4), encoded by Caul_0582 or Caul_0587 or Caul_1870 or Caul_1871. KEGG R07601.
- H(+) + [Dihydrolipoyllysine-residue (2-methylpropanoyl)transferase] S-(3-methylbutanoyl)dihydrolipoyllysine + Thiamine diphosphate <-> 3-Methyl-1-hydroxybutyl-TPP + Enzyme N6-(lipoyl)lysine in the intracellular. R07602 (EC 1.2.4.4), encoded by Caul_0582 or Caul_0587 or Caul_1870 or Caul_1871. KEGG R07602.
- dihydrolipoylprotein + isovaleryl-CoA <-> CoA + [Dihydrolipoyllysine-residue (2-methylpropanoyl)transferase] S-(3-methylbutanoyl)dihydrolipoyllysine in the intracellular. 3-methylbutanoyl-CoA:enzyme N6-(dihydrolipoyl)lysine S-(3-methylbutanoyl)transferase (EC 2.3.1.168), encoded by Caul_1872. KEGG R04097.
- H2O + (3R)-beta-leucine zwitterion + NAD(+) <-> H(+) + NADH(2-) + NH4(+) + 3-oxo-4-methylpentanoate in the intracellular. (3R)-beta-leucine:NAD+ oxidoreductase(deaminating) (EC 1.4.1.9), encoded by Caul_3328. KEGG R03960.
- H(+) + NADH(2-) + NH4(+) + 4-methyl-2-oxopentanoate <-> L-leucine zwitterion + H2O + NAD(+) in the intracellular. L-leucine:NAD+ oxidoreductase (deaminating) (EC 1.4.1.9), encoded by Caul_3328 or Caul_4084 or Caul_4200. KEGG R01088.
- 4-methyl-2-oxopentanoate + L-glutamate <-> L-leucine zwitterion + 2-oxoglutarate in the intracellular. L-Leucine:2-oxoglutarate aminotransferase (EC 2.6.1.42, 2.6.1.6, 2.6.1.67), encoded by Caul_4084 or Caul_4200 or Caul_3328 or MetaCyc_GH0Y_4133_MONOMER. KEGG R01090.
- 3-methyl-2-oxobutanoate + L-glutamate <-> L-valine zwitterion + 2-oxoglutarate in the intracellular. L-Valine:2-oxoglutarate aminotransferase (EC 2.6.1.42, 2.6.1.6), encoded by Caul_4084 or Caul_4200 or Caul_3328 or MetaCyc_GH0Y_4133_MONOMER. KEGG R01214.
- 2-oxoglutarate + L-isoleucine zwitterion <-> (S)-3-methyl-2-oxovalerate + L-glutamate in the intracellular. L-Isoleucine:2-oxoglutarate aminotransferase (EC 2.6.1.42, 2.6.1.67), encoded by Caul_4084 or Caul_4200 or Caul_3328 or MetaCyc_GH0Y_4133_MONOMER. KEGG R02199.
- H2O + L-isoleucine zwitterion + dioxygen <-> NH4(+) + hydrogen peroxide + (S)-3-methyl-2-oxovalerate in the intracellular. L-Isoleucine:oxygen oxidoreductase (deaminating) (EC 1.4.3.2), encoded by Caul_4084 or Caul_4200. KEGG R02197.
- H(+) + NADH(2-) + NH4(+) + 3-methyl-2-oxobutanoate <-> L-valine zwitterion + H2O + NAD(+) in the intracellular. L-Valine:NAD+ oxidoreductase(deaminating) (EC 1.4.1.23, 1.4.1.9), encoded by Caul_3328 or Caul_4084 or Caul_4200. KEGG R01434.
- 3-hydroxy-2-isobutyrate + NAD(+) <-> H(+) + NADH(2-) + (S)-methylmalonate semialdehyde in the intracellular. 3-Hydroxy-2-methylpropanoate:NAD+ oxidoreductase (EC 1.1.1.31, 1.1.1.35), encoded by Caul_0125 or Caul_3050 or MetaCyc_GH0Y_3077_MONOMER. KEGG R05066.
- H2O + NAD(+) + (S)-methylmalonate semialdehyde <-> 2 H(+) + NADH(2-) + methylmalonate(2-) in the intracellular. (S)-Methylmalonate semialdehyde:NAD+ oxidoreductase (EC 1.2.1.3), encoded by Caul_2340 or Caul_2375 or Caul_4341 or Caul_5442. KEGG R03869.
- H(+) + NADH(2-) + 2-methylacetoacetyl-CoA(4-) <-> (2S,3S)-3-hydroxy-2-methylbutanoyl-CoA(4-) + NAD(+) in the intracellular. (2S,3S)-3-hydroxy-2-methylbutanoyl-CoA:NAD+ oxidoreductase (EC 1.1.1.178, 1.1.1.35), encoded by Caul_0125. KEGG R04203.
- H2O + 2-methylbut-2-enoyl-CoA <-> (2S,3S)-3-hydroxy-2-methylbutanoyl-CoA(4-) in the intracellular. (2S,3S)-3-Hydroxy-2-methylbutanoyl-CoA hydro-liase (EC 4.2.1.17), encoded by Caul_0125 or Caul_0249 or Caul_3052 or Caul_4465 or Caul_5310. KEGG R04204.
- L-alanine zwitterion + (S)-methylmalonate semialdehyde <-> (S)-3-aminoisobutyric acid zwitterion + pyruvate in the intracellular. L-Alanine:3-oxopropanoate aminotransferase (EC 2.6.1.18), encoded by Caul_3957. KEGG R04187.
- 2-oxoglutarate + (S)-3-aminoisobutyric acid zwitterion <-> L-glutamate + (S)-methylmalonate semialdehyde in the intracellular. L-3-amino-isobutanoate:2-oxoglutarate aminotransferase (EC 2.6.1.22), encoded by MetaCyc_GH0Y_1238_MONOMER. KEGG R04188.
- succinyl-CoA(5-) <-> (R)-methylmalonyl-CoA(5-) in the intracellular. (R)-Methylmalonyl-CoA CoA-carbonylmutase (EC 5.4.99.2), encoded by Caul_3629 or Caul_3630. KEGG R00833.
- (R)-methylmalonyl-CoA(5-) <-> (S)-methylmalonyl-CoA(5-) in the intracellular. Methylmalonyl-CoA epimerase (EC 5.1.99.1), encoded by Caul_2814. KEGG R02765.
- H2O + methacrylyl-CoA <-> (S)-3-hydroxyisobutyryl-CoA in the intracellular. (S)-3-Hydroxyisobutyryl-CoA hydro-lyase (EC 4.2.1.17), encoded by Caul_0125 or Caul_0249 or Caul_3052 or Caul_4465 or Caul_5310. KEGG R04224.
- AH2 + methacrylyl-CoA <-> isobutyryl-CoA + an oxidized electron acceptor in the intracellular. 2-methylpropanoyl-CoA:(acceptor) 2,3-oxidoreductase (EC 1.3.8.1, 1.3.8.7, 1.3.99.-, 1.3.99.12), encoded by Caul_0130 or Caul_1886 or Caul_1894. KEGG R02661.
- AH2 + 2-methylbut-2-enoyl-CoA <-> 2-methylbutanoyl-CoA + an oxidized electron acceptor in the intracellular. (S)-2-methylbutanoyl-CoA:acceptor 2,3-oxidoreductase (EC 1.3.8.1, 1.3.8.7, 1.3.99.12, 1.3.99.2, 1.3.99.3), encoded by Caul_0130 or Caul_1886 or Caul_1894. KEGG R03172.

Genes: Caul_0235, Caul_1873, Caul_2755, Caul_0231, Caul_0232, Caul_0582, Caul_0587, Caul_1870, Caul_1871, Caul_1872, Caul_0581, Caul_2757, Caul_2759, Caul_2760, Caul_3079, Caul_0126, Caul_1001, Caul_1270, Caul_1696, Caul_1953, Caul_2916, Caul_3311, Caul_3619, Caul_4010, Caul_4515, Caul_4519, Caul_4752, Caul_5144, Caul_4523, Caul_3847, Caul_3848, Caul_4700, Caul_4701, Caul_3328, Caul_3153, Caul_1876, Caul_3151, Caul_3154, Caul_0125, Caul_0249, Caul_3052, Caul_4465, Caul_5310, Caul_1874, Caul_3157, Caul_0130, Caul_1886, Caul_1894, Caul_4084, Caul_4200, MetaCyc_GH0Y_4133_MONOMER, Caul_5088, Caul_3050, MetaCyc_GH0Y_3077_MONOMER, Caul_3629, Caul_3630, Caul_2814, Caul_2999, Caul_3000, Caul_3163, Caul_2340, Caul_2375, Caul_4341, Caul_5442, Caul_1409, Caul_3957, MetaCyc_GH0Y_1238_MONOMER

Subsystem: Valine, leucine and isoleucine degradation